Nitrogen metabolism - Mucilaginibacter jinjuensis
KEGG pathway mjj00910
Organism: Mucilaginibacter jinjuensis (Prokaryotes > Bacteria > Bacteroidota > Mucilaginibacter)
Genes are placed on KEGG's reference pathway by orthology. The organism may not use every step.
Class: Metabolism > Energy metabolism

Reactions:
Ammonia => L-Glutamine. ATP + L-Glutamate + Ammonia <=> ADP + Orthophosphate + L-Glutamine (R00253, EC 6.3.1.2). Catalysed by glutamine synthetase: PQO05_17325, PQO05_19150, PQO05_24480.
L-Glutamate <=> Ammonia. L-Glutamate + NAD+ + H2O <=> 2-Oxoglutarate + Ammonia + NADH + H+ (R00243, EC 1.4.1.3). Catalysed by glutamate dehydrogenase (NAD(P)+): PQO05_18690.
L-Glutamate <=> Ammonia. L-Glutamate + NADP+ + H2O <=> 2-Oxoglutarate + Ammonia + NADPH + H+ (R00248, EC 1.4.1.13, 1.4.1.3). Catalysed by glutamate dehydrogenase (NAD(P)+): PQO05_18690; glutamate synthase (NADPH) large chain: gltB (PQO05_11970); glutamate synthase (NADPH) small chain: PQO05_11975.
L-Glutamine => L-Glutamate. 2 L-Glutamate + NADP+ <=> L-Glutamine + 2-Oxoglutarate + NADPH + H+ (R00114, EC 1.4.1.13). Catalysed by glutamate synthase (NADPH) large chain: gltB; glutamate synthase (NADPH) small chain: PQO05_11975.
CO2 => HCO3-. HCO3- + H+ <=> CO2 + H2O (R10092, EC 4.2.1.1). Catalysed by carbonic anhydrase: can (PQO05_03790), can (PQO05_03800).
Nitrile => Ammonia. Nitrile + 2 H2O <=> Carboxylate + Ammonia (R00540, EC 3.5.5.1). Catalysed by nitrilase: PQO05_09220.
